Pathway: Phosphotransferase system (PTS) - Salinispira pacifica
KEGG pathway slr02060
Organism: Salinispira pacifica (Prokaryotes > Bacteria > Spirochaetota > Salinispira)
The steps and any description are KEGG's general ones. This genome's genes are matched to them by orthology.
Class: Environmental Information Processing > Membrane transport

Interactions and regulation (reference wiring, genes placed by orthology)
* Key: -> activation, -| inhibition, => induced expression, =| repressed expression, --- binding, -+- dissociation, ..> indirect effect, -/- lost interaction, ... state change.
* L21SP2_1343 [ptsI] -> L21SP2_2173 [ptsH]/L21SP2_3294 [ptsH] (phosphorylation)
* L21SP2_2173 [ptsH]/L21SP2_3294 [ptsH] -> L21SP2_1996 [fruB] (phosphorylation)
* Nitrogen is linked to L21SP2_0100 [ptsN]/L21SP2_3409 [ptsN] (relation type not given)

Genes
* L21SP2_1343: Phosphoenolpyruvate-protein phosphotransferase of PTS system [K08483; EC 2.7.3.9]
* L21SP2_2173: Phosphotransferase system, phosphocarrier protein HPr [K02784]
* L21SP2_3294: Phosphotransferase system, phosphocarrier protein HPr [K02784]
* L21SP2_1996: PTS system, fructose-specific IIABC component [K02768; EC 2.7.1.202]
* L21SP2_2105: Phosphoenolpyruvate-protein phosphotransferase of PTS system [K08484; EC 2.7.3.9]
* L21SP2_0100: PTS system, fructose-specific IIABC component [K02806; EC 2.7.1.-]
* L21SP2_3409: PTS system, fructose-specific IIA/IIB/IIC component [K02806; EC 2.7.1.-]
